Oxidative phosphorylation in Panstrongylus megistus

Class: Energy metabolism. Proteins placed by automatic annotation (unreviewed entries).

Member: cytochrome-c oxidase (EC 7.1.1.9). Genes: COI (O99330)
  4 Fe(II)-[cytochrome c] + O2 + 8 H(+)(in) = 4 Fe(III)-[cytochrome c] + 2 H2O + 4 H(+)(out) [RHEA:11436]
Other members. Genes: A0A069DMI6, A0A069DPY2, A0A069DV54
